Pathway: Nitrotoluene degradation - Thiomicrorhabdus xiamenensis
KEGG pathway txa00633
Organism: Thiomicrorhabdus xiamenensis (Prokaryotes > Bacteria > other Gammaproteobacteria > Thiomicrorhabdus)
Projected from a reference pathway through KEGG orthologs, so not all of it need apply to this organism.
Class: Metabolism > Xenobiotics biodegradation and metabolism

[Reactions]
Trinitrotoluene => 4-Hydroxylamino-2,6-dinitrotoluene. Trinitrotoluene + 2 NADPH + 2 H+ <=> 4-Hydroxylamino-2,6-dinitrotoluene + 2 NADP+ + H2O (R08014, EC 1.-.-.-). Catalysed by nitroreductase / dihydropteridine reductase: nfsB (HQN79_06985); N-ethylmaleimide reductase: HQN79_07055.
Trinitrotoluene => 4-Hydroxylamino-2,6-dinitrotoluene. Trinitrotoluene + 2 NADH + 2 H+ <=> 4-Hydroxylamino-2,6-dinitrotoluene + 2 NAD+ + H2O (R08017, EC 1.-.-.-). Catalysed by nitroreductase / dihydropteridine reductase: nfsB; N-ethylmaleimide reductase: HQN79_07055.
Trinitrotoluene => 2-Hydroxylamino-4,6-dinitrotoluene. Trinitrotoluene + 2 NADH + 2 H+ <=> 2-Hydroxylamino-4,6-dinitrotoluene + 2 NAD+ + H2O (R08042, EC 1.-.-.-). Catalysed by nitroreductase / dihydropteridine reductase: nfsB; N-ethylmaleimide reductase: HQN79_07055.
